EMBL GEMs Dokdonia donghaensis DSW 1: Nucleotide Salvage Pathway
Organism: Dokdonia donghaensis DSW 1
86 reactions and 39 genes.
The model file names no subsystems; reactions are grouped by the subsystem or pathway that their identifiers have in BiGG, VMH, KEGG or MetaCyc, so a group may be only a fragment of its pathway.

reaction | equation | compartment | EC | gene rule | PMID
Adenylate kinase | AMP + ATP <=> 2 ADP | cytosol | 2.7.4.3 | WP_081965013.1 | -
Adentylate kinase (GTP) | AMP + GTP <=> ADP + GDP | cytosol | 2.7.4.4 | WP_052111872.1 or WP_081965013.1 | -
Ap4A synthetase | 2 ATP + H+ => P1,P4-Bis(5'-adenosyl) tetraphosphate + Diphosphate | cytosol | 2.7.7 | WP_035327349.1 | -
Ap4A hydrolase | P1,P4-Bis(5'-adenosyl) tetraphosphate + H2O => 2 ADP + 2 H+ | cytosol | 3.6.1.41 | - | -
ATP amine hydrolysis (spontaneous) | ATP + H+ + H2O => ITP + Ammonium | cytosol | 3.5.4.18 | none (spontaneous) | -
Adentylate kinase (ITP) | AMP + ITP <=> ADP + IDP | cytosol | - | WP_081965013.1 | -
Nucleoside-triphosphatase (ITP) | H2O + ITP => H+ + IDP + Phosphate | cytosol | 3.6.1.5 | WP_035325308.1 | -
Nucleoside triphosphate pyrophosphorylase (itp) | H2O + ITP => H+ + IMP + Diphosphate | cytosol | 3.6.1.8 | WP_035324852.1 or WP_035325112.1 | -
Cytidylate kinase (CMP) | ATP + CMP <=> ADP + CDP | cytosol | 2.7.4.25 | WP_035325125.1 or WP_035325906.1 | -
Nucleoside-diphosphate kinase (ATP:CDP) | ATP + CDP <=> ADP + CTP | cytosol | 2.7.4.6 | WP_035329086.1 | -
Nucleoside-triphosphatase (CTP) | CTP + H2O => CDP + H+ + Phosphate | cytosol | 3.6.1.5 | WP_035325308.1 | -
Pyruvate kinase(4) | CDP + H+ + Phosphoenolpyruvate => CTP + Pyruvate | cytosol | 2.7.1.40 | WP_035326129.1 | -
Nucleoside triphosphate pyrophosphorylase (ctp) | CTP + H2O => CMP + H+ + Diphosphate | cytosol | 3.6.1.8 | WP_035325112.1 | -
Ribonucleoside-diphosphate reductase (CDP) | CDP + Reduced thioredoxin => DCDP + H2O + Oxidized thioredoxin | cytosol | 1.17.4.1 | WP_035326672.1 or (WP_035327091.1 and WP_035327093.1) | -
Cytidylate kinase (dCMP) | ATP + DCMP <=> ADP + DCDP | cytosol | 2.7.4.25 | WP_035325125.1 | -
Nucleoside-diphosphate kinase (ATP:dCDP) | ATP + DCDP <=> ADP + DCTP | cytosol | 2.7.4.6 | WP_035329086.1 | -
Nucleoside triphosphate pyrophosphorylase (dctp) | DCTP + H2O => DCMP + H+ + Diphosphate | cytosol | 3.6.1.65 | WP_035325112.1 | -
5'-nucleotidase (dCMP) | DCMP + H2O => Deoxycytidine + Phosphate | cytosol | 3.1.3.89 | WP_035325240.1 | -
Deoxycytidine deaminase | Deoxycytidine + H+ + H2O => Deoxyuridine + Ammonium | cytosol | 3.5.4.5 | WP_035327433.1 | -
Deoxyuridine kinase (ATP:Deoxyuridine) | ATP + Deoxyuridine => ADP + DUMP + H+ | cytosol | 2.7.1.21 | WP_035326510.1 | -
5'-nucleotidase (dUMP) | DUMP + H2O => Deoxyuridine + Phosphate | cytosol | 3.1.3.89 | WP_035325240.1 or WP_035327519.1 | -
Deoxyuridine phosphorylase | Deoxyuridine + Phosphate <=> 2-Deoxy-D-ribose 1-phosphate + Uracil | cytosol | 2.4.2.4 | WP_035325530.1 | -
Purine-nucleoside phosphorylase (Deoxyadenosine) | Deoxyadenosine + Phosphate <=> 2-Deoxy-D-ribose 1-phosphate + Adenine | cytosol | 2.4.2.1 | WP_035325530.1 | -
Purine-nucleoside phosphorylase (Deoxyguanosine) | Deoxyguanosine + Phosphate <=> 2-Deoxy-D-ribose 1-phosphate + Guanine | cytosol | 2.4.2.4 | WP_035325530.1 | -
Purine-nucleoside phosphorylase (Deoxyinosine) | Deoxyinosine + Phosphate <=> 2-Deoxy-D-ribose 1-phosphate + Hypoxanthine | cytosol | 2.4.2.4 | WP_035325530.1 | -
Purine-nucleoside phosphorylase (Inosine) | Inosine + Phosphate <=> Hypoxanthine + Alpha-D-Ribose 1-phosphate | cytosol | 2.4.2.15 | WP_035325530.1 | -
Purine-nucleoside phosphorylase (Adenosine) | Adenosine + Phosphate <=> Adenine + Alpha-D-Ribose 1-phosphate | cytosol | 2.4.2.1 | WP_035325530.1 | -
Adenine deaminase | Adenine + H+ + H2O => Hypoxanthine + Ammonium | cytosol | 3.5.4.2 | WP_035325108.1 or WP_035328134.1 | -
Adenine phosphoribosyltransferase | Adenine + 5-Phospho-alpha-D-ribose 1-diphosphate => AMP + Diphosphate | cytosol | 2.4.2.8 | WP_035324974.1 | -
Purine-nucleoside phosphorylase (Guanosine) | Guanosine + Phosphate <=> Guanine + Alpha-D-Ribose 1-phosphate | cytosol | 2.4.2.15 | WP_035325530.1 | -
Guanine phosphoribosyltransferase | Guanine + 5-Phospho-alpha-D-ribose 1-diphosphate => GMP + Diphosphate | cytosol | 2.4.2.8 | WP_035324974.1 | -
Guanylate kinase (GMP:ATP) | ATP + GMP <=> ADP + GDP | cytosol | 2.7.4.8 | WP_052111872.1 | -
5'-nucleotidase (GMP) | GMP + H2O => Guanosine + Phosphate | cytosol | 3.1.3.5 | WP_035325240.1 | -
Purine-nucleoside phosphorylase (Xanthosine) | Phosphate + Xanthosine <=> Alpha-D-Ribose 1-phosphate + Xanthine | cytosol | 2.4.2.1 | WP_035325530.1 | -
Pyrimidine-nucleoside phosphorylase (uracil) | Phosphate + Uridine <=> Alpha-D-Ribose 1-phosphate + Uracil | cytosol | 2.4.2.3 | WP_035328653.1 | -
Uracil phosphoribosyltransferase | 5-Phospho-alpha-D-ribose 1-diphosphate + Uracil => Diphosphate + UMP | cytosol | 2.4.2.9 | WP_021779260.1 or WP_035327834.1 | -
5'-nucleotidase (UMP) | H2O + UMP => Phosphate + Uridine | cytosol | 3.1.3.5 | WP_035325240.1 or WP_035327519.1 | -
Uridine kinase  ATPUridine | ATP + Uridine => ADP + H+ + UMP | cytosol | 2.7.1.48 | WP_035325822.1 | -
UMP kinase | ATP + UMP <=> ADP + UDP | cytosol | 2.7.4.4 | WP_035325125.1 or WP_035325606.1 or WP_035325906.1 | -
Uridine kinase (GTP:Uridine) | GTP + Uridine => GDP + H+ + UMP | cytosol | 2.7.1.48 | WP_035325822.1 | -
Thymidylate synthase | DUMP + 5,10-Methylenetetrahydrofolate => 7,8-Dihydrofolate + DTMP | cytosol | 2.1.1.45 | WP_035325709.1 | -
DTMP kinase | ATP + DTMP <=> ADP + DTDP | cytosol | 2.7.4.9 | - | -
Nucleoside-diphosphate kinase (ATP:dTDP) | ATP + DTDP <=> ADP + DTTP | cytosol | 2.7.4.6 | WP_035329086.1 | -
Nucleoside triphosphate pyrophosphorylase (dttp) | DTTP + H2O => DTMP + H+ + Diphosphate | cytosol | 3.6.1.19 | WP_035325112.1 | -
5'-nucleotidase (dTMP) | DTMP + H2O => Phosphate + Thymidine | cytosol | 3.1.3.89 | WP_035325240.1 or WP_035327519.1 | -
Thymidine kinase (ATP:thymidine) | ATP + Thymidine => ADP + DTMP + H+ | cytosol | 2.7.1.21 | WP_035326510.1 | -
Uridylate kinase (dUMP) | ATP + DUMP <=> ADP + DUDP | cytosol | 2.7.4.9 | WP_035325125.1 | -
Nucleoside-diphosphate kinase (ATP:dUDP) | ATP + DUDP <=> ADP + DUTP | cytosol | 2.7.4.6 | WP_035329086.1 | -
DUTP diphosphatase | DUTP + H2O => DUMP + H+ + Diphosphate | cytosol | 3.6.1.23 | WP_035326326.1 | -
Diguanylate cyclase | 2 GTP => 2 Diphosphate + Cyclic diguanosine monophosphate | cytosol | - | WP_035324765.1 or WP_035327973.1 or WP_052112045.1 or WP_064497406.1 | -
GTP amine hydrolysis (spontaneous) | GTP + H+ + H2O => Ammonium + XTP | cytosol | - | none (spontaneous) | -
Nucleoside triphosphate pyrophosphorylase (xtp) | H2O + XTP => H+ + Diphosphate + Xanthosine 5'-phosphate | cytosol | 3.6.1.66 | WP_035324852.1 | -
5'-nucleotidase (XMP) | H2O + Xanthosine 5'-phosphate => Phosphate + Xanthosine | cytosol | 3.1.3.5 | WP_035325240.1 | -
Linear diguanylate phosphodiesterase | H2O + 5-Phosphoguanylyl(3->5)guanosine => 2 GMP + H+ | cytosol | - | - | -
Malonic semialdehyde reductase | H+ + Malonate semialdehyde + NADPH => 3-Hydroxypropanoate + NADP+ | cytosol | 1.1.1.298 | WP_035326616.1 | -
Nucleoside-diphosphate kinase (ATP:GDP) | ATP + GDP <=> ADP + GTP | cytosol | 2.7.4.6 | WP_035329086.1 | -
Nucleoside-diphosphate kinase (ATP:UDP) | ATP + UDP <=> ADP + UTP | cytosol | 2.7.4.6 | WP_035329086.1 | -
Nucleoside triphosphate pyrophosphorylase (utp) | H2O + UTP => H+ + Diphosphate + UMP | cytosol | 3.6.1.8 | WP_035325112.1 | -
Nicotinate-nucleotide adenylyltransferase | ATP + H+ + Nicotinate D-ribonucleotide <=> Deamino-NAD+ + Diphosphate | cytosol | 2.7.7.18 | WP_035326362.1 | -
5'-nucleotidase (CMP) | CMP + H2O => Cytidine + Phosphate | cytosol | 3.1.3.91 | WP_035325240.1 or WP_035325483.1 | -
Cytidine deaminase | Cytidine + H+ + H2O => Ammonium + Uridine | cytosol | 3.5.4.5 | WP_035327433.1 | -
ATP:cytidine 5'-phosphotransferase | ATP + Cytidine => ADP + CMP + H+ | cytosol | 2.7.1.48 | WP_035325822.1 | -
Cytidine kinase (GTP) | Cytidine + GTP => CMP + GDP + H+ | cytosol | 2.7.1.48 | WP_035325822.1 | -
5'-nucleotidase (AMP) | AMP + H2O => Adenosine + Phosphate | cytosol | 3.1.3.5 | WP_035325240.1 or WP_035325483.1 | -
Adenosine deaminase | Adenosine + H+ + H2O => Inosine + Ammonium | cytosol | 3.5.4.4 | - | -
Adenosine kinase | Adenosine + ATP => ADP + AMP + H+ | cytosol | 2.7.1.74 | WP_021778044.1 or WP_035326150.1 or WP_081965013.1 | -
Nucleoside-triphosphatase (GTP) | GTP + H2O => GDP + H+ + Phosphate | cytosol | 3.6.5.6 | WP_035325308.1 | -
Nucleoside triphosphate pyrophosphorylase (gtp) | GTP + H2O => GMP + H+ + Diphosphate | cytosol | 3.6.1.8 | WP_035325112.1 | -
Nucleoside triphosphate pyrophosphorylase (atp) | ATP + H2O => AMP + H+ + Diphosphate | cytosol | 3.6.1.8 | WP_035325112.1 | -
Pyruvate kinase(2) | H+ + Phosphoenolpyruvate + UDP => Pyruvate + UTP | cytosol | 2.7.1.40 | WP_035326129.1 | -
Pyruvate kinase(3) | GDP + H+ + Phosphoenolpyruvate => GTP + Pyruvate | cytosol | 2.7.1.40 | WP_035326129.1 | -
Ribonucleoside-diphosphate reductase (ADP) | ADP + Reduced thioredoxin => DADP + H2O + Oxidized thioredoxin | cytosol | 1.17.4.1 | WP_035326672.1 or (WP_035327091.1 and WP_035327093.1) | -
Deoxyadenylate kinase | ATP + DAMP <=> ADP + DADP | cytosol | 2.7.4.3 | WP_035328329.1 or WP_081965013.1 | -
Nucleoside-diphosphate kinase (ATP:dADP) | ATP + DADP <=> ADP + DATP | cytosol | 2.7.4.6 | WP_035329086.1 | -
DATP amine hydrolysis (spontaneous) | DATP + H+ + H2O => DITP + Ammonium | cytosol | - | none (spontaneous) | -
Nucleoside triphosphate pyrophosphorylase (ditp) | DITP + H2O => DIMP + H+ + Diphosphate | cytosol | 3.6.1.66 | WP_035324852.1 or WP_035325112.1 | -
5'-nucleotidase (dIMP) | DIMP + H2O => Deoxyinosine + Phosphate | cytosol | - | - | -
Nucleoside triphosphate pyrophosphorylase (datp) | DATP + H2O => DAMP + H+ + Diphosphate | cytosol | 3.6.1.19 | WP_035325112.1 | -
5'-nucleotidase (dAMP) | DAMP + H2O => Deoxyadenosine + Phosphate | cytosol | 3.1.3.89 | WP_035325240.1 | -
Ribonucleoside-diphosphate reductase (GDP) | GDP + Reduced thioredoxin => DGDP + H2O + Oxidized thioredoxin | cytosol | 1.17.4.1 | WP_035326672.1 or (WP_035327091.1 and WP_035327093.1) | -
Deoxyguanylate kinase (dGMP:ATP) | ATP + DGMP <=> ADP + DGDP | cytosol | 2.7.4.8 | WP_052111872.1 | -
Nucleoside-diphosphate kinase (ATP:dGDP) | ATP + DGDP <=> ADP + DGTP | cytosol | 2.7.4.6 | WP_035329086.1 | -
Nucleoside triphosphate pyrophosphorylase (dgtp) | DGTP + H2O => DGMP + H+ + Diphosphate | cytosol | 3.6.1.19 | WP_035325112.1 | -
5'-nucleotidase (dGMP) | DGMP + H2O => Deoxyguanosine + Phosphate | cytosol | 3.1.3.89 | WP_035325240.1 | -
Nucleoside triphosphate tripolyhydrolase | DGTP + H2O => Deoxyguanosine + Inorganic triphosphate | cytosol | 3.1.5.1 | WP_035328999.1 | -
Ribonucleoside-diphosphate reductase (UDP) | Reduced thioredoxin + UDP => DUDP + H2O + Oxidized thioredoxin | cytosol | 1.17.4.1 | WP_035326672.1 or (WP_035327091.1 and WP_035327093.1) | -

Genes: WP_035325108.1, WP_035328134.1, WP_081965013.1, WP_052111872.1, WP_021778044.1, WP_035326150.1, WP_035324974.1, WP_035327349.1, WP_035327433.1, WP_035325822.1, WP_035325125.1, WP_035325906.1, WP_035328329.1, WP_035324765.1, WP_035327973.1, WP_052112045.1, WP_064497406.1, WP_035326510.1, WP_035325530.1, WP_035326326.1, WP_035326616.1, WP_035329086.1, WP_035326362.1, WP_035325240.1, WP_035327519.1, WP_035325483.1, WP_035325308.1, WP_035325112.1, WP_035324852.1, WP_035328999.1, WP_035326129.1, WP_035328653.1, WP_035326672.1, WP_035327091.1, WP_035327093.1, WP_035325709.1, WP_035325606.1, WP_021779260.1, WP_035327834.1